Coenzyme metabolism > lipoic acid biosynthesis > lipoate synthase
Cenchrus purpureus, MapMan bin assignment (PLAZA 5.0)

Identifier: 7.15.1
Parent bin: Coenzyme metabolism > lipoic acid biosynthesis

Genes assigned to this bin (2):
- GWHGAORA022725
- GWHGAORA061858
